One subsystem of Gut microbiome atlas model msp_0226, a genome-scale metabolic model of Desulfovibrionaceae bacterium CIM:MAG 900 (metagenomic species pangenome msp_0226): 3 reactions.
The model file names no subsystems; reactions are grouped by the subsystem or pathway that their identifiers have in BiGG, VMH, KEGG or MetaCyc, so a group may be only a fragment of its pathway.

- NADH + H+ + Retinal => NAD + Retinol in the cytosol. Retinol:NAD+ oxidoreductase (EC 1.1.1.105, 1.1.1.1), no gene assigned.
- NADPH + H+ + Retinal => NADP + Retinol in the cytosol. retinol: NADP+ oxidoreductase (EC 1.1.1.-, 1.1.1.300), no gene assigned.
- NADP + 9-cis-Retinol <=> NADPH + H+ + 9-cis-Retinal in the cytosol. rxn11894 (EC 1.1.1.-), no gene assigned.

Subsystem: Retinol metabolism